Organism: Clarias magur. Proteins placed by automatic annotation (unreviewed entries).

Other members. Genes: dpyd (DAT39_002558, A0A8J4UIN2)

Pathway: beta-alanine biosynthesis (amino-acid biosynthesis) in Clarias magur.
